EMBL GEMs Psychrilyobacter atlanticus DSM 19335: Transport, extracellular
Organism: Psychrilyobacter atlanticus DSM 19335
39 reactions and 31 genes.
The model file names no subsystems; reactions are grouped by the subsystem or pathway that their identifiers have in BiGG, VMH, KEGG or MetaCyc, so a group may be only a fragment of its pathway.

1. Acetoacetate transport via proton symport (ACACt2)
   Acetoacetate [extracellular space] + H+ [extracellular space] <-> Acetoacetate [cytosol] + H+ [cytosol]
   Genes: WP_051251608.1

2. Acetaldehyde reversible transport (ACALDt)
   Acetaldehyde [extracellular space] <-> Acetaldehyde [cytosol]
   Genes: none (spontaneous)

3. L alanine reversible transport via proton symport (ALAt2r)
   L-Alanine [extracellular space] + H+ [extracellular space] <-> L-Alanine [cytosol] + H+ [cytosol]
   Genes: WP_028856501.1 or WP_037030021.1 or WP_051251629.1 or WP_051251634.1 or WP_051251646.1

4. Alanine-Sodium symporter (ALAt4)
   L-Alanine [extracellular space] + Sodium [extracellular space] -> L-Alanine [cytosol] + Sodium [cytosol]
   Genes: WP_028856924.1

5. L arganine reversible transport via proton symport (ARGt2r)
   L-Arginine [extracellular space] + H+ [extracellular space] -> L-Arginine [cytosol] + H+ [cytosol]
   Genes: WP_051251821.1

6. Butyrate transport via proton symport, reversible (BUTt2r)
   Butyrate (n-C4:0) [extracellular space] + H+ [extracellular space] <-> Butyrate (n-C4:0) [cytosol] + H+ [cytosol]
   Genes: WP_051251608.1

7. Benzoate transport (diffusion) (BZt)
   Benzoate [extracellular space] <-> Benzoate [cytosol]
   Genes: none (spontaneous)

8. Lysine/Cadaverine antiporter (CADVt)
   1,5-Diaminopentane [cytosol] + H+ [extracellular space] + L-Lysine [extracellular space] -> H+ [cytosol] + L-Lysine [cytosol] + 1,5-Diaminopentane [extracellular space]

9. Choline transport via proton symport (CHLt2)
   Choline [extracellular space] + H+ [extracellular space] <-> Choline [cytosol] + H+ [cytosol]
   Genes: WP_084140857.1 or WP_084140947.1

10. Citrate transport via sodium symport (CITt4_1)
   Citrate [extracellular space] + Sodium [extracellular space] -> Citrate [cytosol] + Sodium [cytosol]
   Genes: WP_051251761.1

11. CO2 transporter via diffusion (CO2t)
   CO2 [extracellular space] <-> CO2 [cytosol]
   Genes: none (spontaneous)

12. D lactate transport via proton symport (D_LACt2)
   H+ [extracellular space] + D-Lactate [extracellular space] <-> H+ [cytosol] + D-Lactate [cytosol]
   Genes: WP_028857625.1

13. Deoxyribose transport via ABC system (DRIBabc)
   ATP [cytosol] + H2O [cytosol] + Deoxyribose [extracellular space] -> ADP [cytosol] + H+ [cytosol] + Phosphate [cytosol] + Deoxyribose [cytosol]

14. Glyceraldehyde facilitated diffusion (GLYALDt)
   D-Glyceraldehyde [extracellular space] <-> D-Glyceraldehyde [cytosol]
   Genes: WP_028855009.1

15. Glycerol transport via channel (GLYCt)
   Glycerol [cytosol] <-> Glycerol [extracellular space]
   Genes: WP_028855009.1

16. Glycine reversible transport via proton symport (GLYt2r)
   Glycine [extracellular space] + H+ [extracellular space] <-> Glycine [cytosol] + H+ [cytosol]
   Genes: WP_037030021.1 or WP_084140857.1

17. Guanine reversible transport via proton symport (GUAt2r)
   Guanine [extracellular space] + H+ [extracellular space] -> Guanine [cytosol] + H+ [cytosol]
   Genes: WP_028856896.1

18. H2O transport via diffusion (H2Ot)
   H2O [extracellular space] <-> H2O [cytosol]
   Genes: WP_028855594.1 (can also be spontaneous)

19. H2St
   Hydrogen sulfide [extracellular space] <-> Hydrogen sulfide [cytosol]
   Genes: none (spontaneous)

20. Hypoxanthine reversible transport via proton symport (HXANt2r)
   H+ [extracellular space] + Hypoxanthine [extracellular space] -> H+ [cytosol] + Hypoxanthine [cytosol]
   Genes: WP_028856896.1

21. Potassium reversible transport  via proton symport (Kt2r)
   H+ [extracellular space] + Potassium [extracellular space] -> H+ [cytosol] + Potassium [cytosol]
   Genes: WP_028855723.1 or (WP_028855722.1 and WP_028855723.1)

22. Lactose transport via proton symport (LCTSt)
   H+ [extracellular space] + Lactose [extracellular space] <-> H+ [cytosol] + Lactose [cytosol]

23. Sodium proton antiporter  HNA is 11 (NAt3_1)
   Sodium [cytosol] + H+ [extracellular space] -> H+ [cytosol] + Sodium [extracellular space]
   Genes: WP_028855376.1 or WP_028856137.1 or WP_028857365.1 or WP_051251633.1

24. Sodium proton antiporter (H:NA is 1.5) (NAt3_15)
   2 Sodium [cytosol] + 3 H+ [extracellular space] -> 3 H+ [cytosol] + 2 Sodium [extracellular space]
   Genes: WP_028857652.1

25. Ammonia reversible transport (NH4t)
   Ammonium [extracellular space] <-> Ammonium [cytosol]
   Genes: none (spontaneous)

26. Nmntp (NMNTP)
   H+ [extracellular space] + NMN [extracellular space] -> H+ [cytosol] + NMN [cytosol]
   Genes: WP_051251887.1

27. NO transport (diffusion) (NOt)
   Nitric oxide [extracellular space] <-> Nitric oxide [cytosol]

28. O2 transport  diffusion (O2t)
   O2 [extracellular space] <-> O2 [cytosol]
   Genes: none (spontaneous)

29. Pantothenate sodium symporter (PNTOt4)
   Sodium [extracellular space] + (R)-Pantothenate [extracellular space] <-> Sodium [cytosol] + (R)-Pantothenate [cytosol]
   Genes: WP_028855732.1

30. L proline reversible transport via proton symport (PROt2r)
   H+ [extracellular space] + L-Proline [extracellular space] <-> H+ [cytosol] + L-Proline [cytosol]
   Genes: WP_084140943.1

31. Na+/Proline-L symporter (PROt4)
   Sodium [extracellular space] + L-Proline [extracellular space] -> Sodium [cytosol] + L-Proline [cytosol]
   Genes: WP_028855377.1 or WP_028856819.1

32. Putrescine/ornithine antiporter (PTRCORNt7)
   Ornithine [cytosol] + Putrescine [extracellular space] <-> Putrescine [cytosol] + Ornithine [extracellular space]
   Genes: WP_051251743.1

33. L-serine via sodium symport (SERt4)
   Sodium [extracellular space] + L-Serine [extracellular space] -> Sodium [cytosol] + L-Serine [cytosol]
   Genes: WP_037029344.1

34. Spermidine transport out via proton antiport (SPMDt3)
   Spermidine [cytosol] + H+ [extracellular space] -> H+ [cytosol] + Spermidine [extracellular space]

35. Succinate transport via proton symport (SUCCt2r)
   H+ [extracellular space] + Succinate [extracellular space] <-> H+ [cytosol] + Succinate [cytosol]
   Genes: WP_028855126.1

36. Thiamine transport in via proton symport (THMt2)
   H+ [extracellular space] + Thiamin [extracellular space] -> H+ [cytosol] + Thiamin [cytosol]

37. L-threonine  via sodium symport (THRt4)
   Sodium [extracellular space] + L-Threonine [extracellular space] -> Sodium [cytosol] + L-Threonine [cytosol]
   Genes: WP_037029344.1

38. Uracil transport via facilated diffusion (URAt)
   Uracil [extracellular space] <-> Uracil [cytosol]
   Genes: WP_028855567.1

39. Urea transport via facilitate diffusion (UREAt)
   Urea [extracellular space] <-> Urea [cytosol]
   Genes: WP_028855009.1

Genes: WP_051251608.1, WP_028856501.1, WP_037030021.1, WP_051251629.1, WP_051251634.1, WP_051251646.1, WP_028856924.1, WP_051251821.1, WP_084140857.1, WP_084140947.1, WP_051251761.1, WP_028857625.1, WP_028855009.1, WP_028856896.1, WP_028855594.1, WP_028855723.1, WP_028855722.1, WP_028855376.1, WP_028856137.1, WP_028857365.1, WP_051251633.1, WP_028857652.1, WP_051251887.1, WP_028855732.1, WP_084140943.1, WP_028855377.1, WP_028856819.1, WP_051251743.1, WP_037029344.1, WP_028855126.1, WP_028855567.1